Organism: Clostridium innocuum ATCC 14501, genome GCF_012317185.1 (Erysipelotrichia); 1 of 7 orthologous groups of one pathway present.

- DotG, Type IVB secretion/DNA transfer system protein DotG/IcmE, contains pentapeptide repeats (COG1357): G4D54_RS06620 (WP_002610707.1, 379 aa), G4D54_RS06695 (WP_002608223.1, 211 aa), G4D54_RS19010 (WP_002605798.1, 258 aa), G4D54_RS23580 (WP_233448395.1, 748 aa)
Not found in this genome: DotC (COG6034), DotD (COG6035), DotE (COG6036), DotF (COG6037), DotH (COG6038), DotN (COG6039)

Pathway or system: Type IVB secretion/DNA transfer system.
